KBase model GCF_000145295.1: Transport
Organism: Methanothermobacter marburgensis str. Marburg
14 reactions and 7 genes.
The model file names no subsystems; reactions are grouped by the subsystem or pathway that their identifiers have in BiGG, VMH, KEGG or MetaCyc, so a group may be only a fragment of its pathway.

1. Lead (Pb+2) ABC transporter
   H2O [cytosol] + ATP [cytosol] + Pb [cytosol] → ADP [cytosol] + Phosphate [cytosol] + H+ [cytosol] + Pb [extracellular space]
   Genes: MTBMA_RS00575 and MTBMA_RS05605 and MTBMA_RS03960

2. phosphate ABC transporter permease protein
   PPi [cytosol] + H+ [cytosol] → PPi [extracellular space] + H+ [extracellular space]
   Genes: MTBMA_RS02250

3. Ammonia transport via diffusion
   NH3 [extracellular space] ⇌ NH3 [cytosol]
   Genes: MTBMA_RS05100 and MTBMA_RS05110

4. Mg2+-importing ATPase, EC 3.6.3.2, 7.2.2.m
   H2O [cytosol] + ATP [cytosol] + Mg [extracellular space] → ADP [cytosol] + Phosphate [cytosol] + H+ [cytosol] + Mg [cytosol]

5. Inorganic phosphate transporter, EC 2.A.20.-.-
   Phosphate [cytosol] + H+ [cytosol] → Phosphate [extracellular space] + H+ [extracellular space]
   Genes: MTBMA_RS02250

6. Biotin ABC transporter
   H2O [cytosol] + ATP [cytosol] + BIOT [extracellular space] → ADP [cytosol] + Phosphate [cytosol] + H+ [cytosol] + BIOT [cytosol]
   Genes: MTBMA_RS06335

7. O2 transport via diffusion
   O2 [extracellular space] ⇌ O2 [cytosol]

8. CO2 transporter via diffusion
   CO2 [extracellular space] ⇌ CO2 [cytosol]

9. Nitrogen exchange, diffusion
   N2 [cytosol] → N2 [extracellular space]

10. chlorideion transport out via diffusion
   Cl- [extracellular space] → Cl- [cytosol]

11. cobalt transport in/out via permease (no H+)
   Co2+ [extracellular space] → Co2+ [cytosol]

12. sulfate transport in via proton symport, EC 2.A.53.-.-
   Sulfate [extracellular space] + H+ [extracellular space] → Sulfate [cytosol] + H+ [cytosol]

13. Copper transport via ABC system
   H2O [cytosol] + ATP [cytosol] + Cu2+ [extracellular space] → ADP [cytosol] + Phosphate [cytosol] + Cu2+ [cytosol] + H+ [cytosol]
   Genes: MTBMA_RS00575 and MTBMA_RS05605 and MTBMA_RS03960

14. Copper-transporting ATPase, EC 3.6.3.-, 3.6.3.4, 3.A.3.-.-
   H2O [cytosol] + ATP [cytosol] + Cu2+ [cytosol] → ADP [cytosol] + Phosphate [cytosol] + Cu2+ [extracellular space] + H+ [cytosol]
   Genes: MTBMA_RS00575 and MTBMA_RS05605 and MTBMA_RS03960